Selenocompound metabolism - Mangifera indica (mango)
KEGG pathway minc00450
Organism: Mangifera indica (mango) (Eukaryotes > Plants > Eudicots > Sumac family)
Projected from a reference pathway through KEGG orthologs, so not all of it need apply to this organism.
Class: Metabolism > Metabolism of other amino acids

Reactions
L-Selenocysteine => L-Alanine + Hydrogen selenide. L-Selenocysteine + Reduced acceptor <=> Hydrogen selenide + L-Alanine + Acceptor (R03599, EC 4.4.1.16). Catalysed by cysteine desulfurase / selenocysteine lyase: 123209594.
Selenate => Adenylyl selenate. ATP + Selenate <=> Diphosphate + Adenylyl selenate (R04929, EC 2.7.7.4). Catalysed by 3'-phosphoadenosine 5'-phosphosulfate synthase: 123203706, 123207858, 123212121, 123220982.
L-Selenocysteine => L-Selenocystathionine. O-Phosphorylhomoserine + L-Selenocysteine <=> L-Selenocystathionine + Orthophosphate (R04944, EC 2.5.1.48). Catalysed by cystathionine gamma-synthase: 123197605.
L-Selenocystathionine => Selenohomocysteine. L-Selenocystathionine + H2O <=> Selenohomocysteine + Ammonia + Pyruvate (R04941, EC 4.4.1.13). Catalysed by cysteine-S-conjugate beta-lyase: 123208269, 123220959.
Selenohomocysteine => L-Selenomethionine. Selenohomocysteine + 5-Methyltetrahydropteroyltri-L-glutamate <=> L-Selenomethionine + Tetrahydropteroyltri-L-glutamate (R09365, EC 2.1.1.14). Catalysed by 5-methyltetrahydropteroyltriglutamate--homocysteine methyltransferase: 123208937, 123209441, 123221112, 123226485.
L-Selenomethionine => Methaneselenol. L-Selenomethionine + H2O <=> Methaneselenol + Ammonia + 2-Oxobutanoate (R04770, EC 4.4.1.11). Catalysed by methionine-gamma-lyase: 123199747, 123204173, 123204579, 123212473.
L-Selenomethionine <=> Se-Methylselenomethionine. S-Adenosyl-L-methionine + L-Selenomethionine <=> S-Adenosyl-L-homocysteine + Se-Methylselenomethionine (R04772, EC 2.1.1.12). Catalysed by methionine S-methyltransferase: 123213762.
L-Selenomethionine => Selenomethionyl-tRNA(Met). ATP + L-Selenomethionine + tRNA(Met) <=> AMP + Diphosphate + Selenomethionyl-tRNA(Met) (R04773, EC 6.1.1.10). Catalysed by methionyl-tRNA synthetase: 123192866, 123217177, 123225766.
L-Selenocysteine => L-Selenocystathionine. O-Succinyl-L-homoserine + L-Selenocysteine <=> L-Selenocystathionine + Succinate (R04946, EC 2.5.1.48). Catalysed by cystathionine gamma-synthase: 123197605.
Selenite => Hydrogen selenide. Hydrogen selenide + 3 NADP+ + 3 H2O <=> Selenite + 3 NADPH + 5 H+ (R03596, EC 1.8.1.9). Catalysed by thioredoxin reductase (NADPH): 123192022, 123197138, 123199788, 123226213, 123226817.
Methylselenic acid => Methaneselenol. 2 NADPH + 2 H+ + Methylselenic acid <=> 2 NADP+ + 2 H2O + Methaneselenol (R09372, EC 1.8.1.9). Catalysed by thioredoxin reductase (NADPH): 123192022, 123197138, 123199788, 123226213, 123226817.
